Photosynthesis > photophosphorylation > chlororespiration > NADH dehydrogenase-like (NDH) complex > assembly and maintenance > assembly factor (CRR7)
Trochodendron aralioides, MapMan bin assignment (PLAZA 5.0)

Identifier: 1.1.8.1.6.6
Parent bin: Photosynthesis > photophosphorylation > chlororespiration > NADH dehydrogenase-like (NDH) complex > assembly and maintenance

Genes assigned to this bin (1):
- TAR371G0975
